Organism: Fibrella aestuarina BUZ 2. Proteins placed by automatic annotation (unreviewed entries).

Sub-pathway: malonyl-CoA from acetyl-CoA
Step 1 of 1: biotin carboxylase (EC 6.3.4.14). Genes: FAES_0951 (I0K4A9)
  N(6)-biotinyl-L-lysyl-[protein] + hydrogencarbonate + ATP = N(6)-carboxybiotinyl-L-lysyl-[protein] + ADP + phosphate + H(+) [RHEA:13501]
Step 1 of 1: acetyl-CoA carboxytransferase (EC 2.1.3.15). Genes: accD (FAES_0906, I0K464), accA (FAES_2093, I0K7J9)
  N(6)-carboxybiotinyl-L-lysyl-[protein] + acetyl-CoA = N(6)-biotinyl-L-lysyl-[protein] + malonyl-CoA [RHEA:54728]

Not placed at a step:
Other members. Genes: FAES_0687 (I0K3J5)

Pathway: malonyl-CoA biosynthesis (lipid metabolism) in Fibrella aestuarina BUZ 2.
